Organism: Cucumis sativus
Source: MapMan bin assignment (MapMan store resource 536)

Genes assigned to this bin (1):
- csav3_3g035950

MapMan bin: Solute transport > channels > magnesium cation transporter (MMgT)
Identifier: 24.3.13
Parent bin: Solute transport > channels
